MapMan bin: RNA processing > pre-mRNA splicing > spliceosome-associated non-snRNP factor activities > SMU splicing factor complex
Species: Sorghum bicolor
Database: MapMan bin assignment (PLAZA 5.0)
Identifier: 16.2.6.10
Parent bin: RNA processing > pre-mRNA splicing > spliceosome-associated non-snRNP factor activities
Child terms with annotated genes: RNA processing > pre-mRNA splicing > spliceosome-associated non-snRNP factor activities > SMU splicing factor complex > component SMU1 (1); RNA processing > pre-mRNA splicing > spliceosome-associated non-snRNP factor activities > SMU splicing factor complex > component SMU2 (2)

RNA processing > pre-mRNA splicing > spliceosome-associated non-snRNP factor activities > SMU splicing factor complex > component SMU1 (1):
LOC110433291

RNA processing > pre-mRNA splicing > spliceosome-associated non-snRNP factor activities > SMU splicing factor complex > component SMU2 (2):
- LOC110435668 (suppressor of mec-8 and unc-52 protein homolog 2-like)
- LOC8071401 (suppressor of mec-8 and unc-52 protein homolog 2)
